Pathway: Pinene, camphor and geraniol degradation - Streptomyces nigra
KEGG pathway snz00907
Organism: Streptomyces nigra (Prokaryotes > Bacteria > Actinomycetota > Streptomyces)
Derived from the reference map by orthology, which does not show that the pathway is active here.
Only part of this genome's gene assignments is listed here.
Class: Metabolism > Metabolism of terpenoids and polyketides

## Reactions
3-Hydroxy-3-(4-methylpent-3-en-1-yl)glutaryl-CoA => 7-Methyl-3-oxo-6-octenoyl-CoA. 3-Hydroxy-3-(4-methylpent-3-en-1-yl)glutaryl-CoA <=> 7-Methyl-3-oxo-6-octenoyl-CoA + Acetate (R08090, EC 4.1.3.4). Catalysed by hydroxymethylglutaryl-CoA lyase: DC008_12250.
7-Methyl-3-oxo-6-octenoyl-CoA => 5-Methylhex-4-enoyl-CoA. 7-Methyl-3-oxo-6-octenoyl-CoA + CoA <=> 5-Methylhex-4-enoyl-CoA + Acetyl-CoA (R08091, EC 2.3.1.16). Catalysed by acetyl-CoA acyltransferase: DC008_04700, DC008_08460, DC008_09960, DC008_26995.
(2E)-5-Methylhexa-2,4-dienoyl-CoA => 3-Hydroxy-5-methylhex-4-enoyl-CoA. (2E)-5-Methylhexa-2,4-dienoyl-CoA + H2O <=> 3-Hydroxy-5-methylhex-4-enoyl-CoA (R08093, EC 4.2.1.17). Catalysed by enoyl-CoA hydratase: DC008_24485; 3-hydroxyacyl-CoA dehydrogenase / enoyl-CoA hydratase / 3-hydroxybutyryl-CoA epimerase: DC008_29515.
3-Hydroxy-5-methylhex-4-enoyl-CoA => 5-Methyl-3-oxo-4-hexenoyl-CoA. 3-Hydroxy-5-methylhex-4-enoyl-CoA + NAD+ <=> 5-Methyl-3-oxo-4-hexenoyl-CoA + NADH + H+ (R08094, EC 1.1.1.35). Catalysed by 3-hydroxyacyl-CoA dehydrogenase / enoyl-CoA hydratase / 3-hydroxybutyryl-CoA epimerase: DC008_29515.
5-Methyl-3-oxo-4-hexenoyl-CoA => 3-Methylcrotonyl-CoA. 5-Methyl-3-oxo-4-hexenoyl-CoA + CoA <=> 3-Methylcrotonyl-CoA + Acetyl-CoA (R08095, EC 2.3.1.16). Catalysed by acetyl-CoA acyltransferase: DC008_04700, DC008_08460, DC008_09960, DC008_26995.
cis-2-Methyl-5-isopropylhexa-2,5-dienoyl-CoA => 3-Hydroxy-2,6-dimethyl-5-methylene-heptanoyl-CoA. cis-2-Methyl-5-isopropylhexa-2,5-dienoyl-CoA + H2O <=> 3-Hydroxy-2,6-dimethyl-5-methylene-heptanoyl-CoA (R06411, EC 4.2.1.17). Catalysed by enoyl-CoA hydratase: DC008_24485; 3-hydroxyacyl-CoA dehydrogenase / enoyl-CoA hydratase / 3-hydroxybutyryl-CoA epimerase: DC008_29515.
trans-2-Methyl-5-isopropylhexa-2,5-dienoyl-CoA => 3-Hydroxy-2,6-dimethyl-5-methylene-heptanoyl-CoA. trans-2-Methyl-5-isopropylhexa-2,5-dienoyl-CoA + H2O <=> 3-Hydroxy-2,6-dimethyl-5-methylene-heptanoyl-CoA (R06412, EC 4.2.1.17). Catalysed by enoyl-CoA hydratase: DC008_24485; 3-hydroxyacyl-CoA dehydrogenase / enoyl-CoA hydratase / 3-hydroxybutyryl-CoA epimerase: DC008_29515.
